Pathway: Lysine degradation - Thermus scotoductus
KEGG pathway tsc00310
Organism: Thermus scotoductus (Prokaryotes > Bacteria > Deinococcota > Thermus)
Derived from the reference map by orthology, which does not show that the pathway is active here.
Class: Metabolism > Amino acid metabolism

Lysine degradation, bacteria, L-lysine => succinate (module M00956, partly present)
1. L-Lysine => Cadaverine. Reaction R00462. No gene is listed for this step.
2. Cadaverine => 5-Aminopentanal. Cadaverine + 2-Oxoglutarate <=> 5-Aminopentanal + L-Glutamate (R12214, EC 2.6.1.82). Catalysed by putrescine aminotransferase: patA (TSC_c09430).
3. 5-Aminopentanal => 5-Aminopentanoate. 5-Aminopentanal + NAD+ + H2O <=> 5-Aminopentanoate + NADH + H+ (R12215, EC 1.2.1.19). Catalysed by aminobutyraldehyde dehydrogenase: TSC_c12850.
4. 5-Aminopentanoate <=> 5-Oxopentanoate. 5-Aminopentanoate + 2-Oxoglutarate <=> 5-Oxopentanoate + L-Glutamate (R02274, EC 2.6.1.48). Catalysed by 4-aminobutyrate aminotransferase / (S)-3-amino-2-methylpropionate transaminase / 5-aminovalerate transaminase: gabT2 (TSC_c12790), gabT3 (TSC_c12900).
5. 5-Oxopentanoate <=> Glutarate. 5-Oxopentanoate + NAD+ + H2O <=> Glutarate + NADH + H+ (R02401, EC 1.2.1.20). Catalysed by succinate-semialdehyde dehydrogenase / glutarate-semialdehyde dehydrogenase: TSC_c12650.
6. Glutarate + 2-Oxoglutarate => (S)-2-Hydroxyglutarate + Succinate. Reaction R12216. No gene is listed for this step.
7. (S)-2-Hydroxyglutarate => 2-Oxoglutarate. Reaction R12217. No gene is listed for this step.

Further reactions
- Glutaryl-CoA => Crotonoyl-CoA. Glutaryl-CoA + Electron-transferring flavoprotein <=> Crotonoyl-CoA + Reduced electron-transferring flavoprotein + CO2 (R02488, EC 1.3.8.6). Catalysed by glutaryl-CoA dehydrogenase: TSC_c18210.
- Acetoacetyl-CoA => Acetyl-CoA. 2 Acetyl-CoA <=> CoA + Acetoacetyl-CoA (R00238, EC 2.3.1.9). Catalysed by acetyl-CoA C-acetyltransferase: TSC_c07740.
- [Dihydrolipoyllysine-residue succinyltransferase] S-glutaryldihydrolipoyllysine => Glutaryl-CoA. Glutaryl-CoA + Enzyme N6-(dihydrolipoyl)lysine <=> CoA + [Dihydrolipoyllysine-residue succinyltransferase] S-glutaryldihydrolipoyllysine (R02571, EC 2.3.1.61). Catalysed by 2-oxoglutarate dehydrogenase E2 component (dihydrolipoamide succinyltransferase): sucB (TSC_c02690).
- Enzyme N6-(dihydrolipoyl)lysine => Enzyme N6-(lipoyl)lysine. Enzyme N6-(dihydrolipoyl)lysine + NAD+ <=> Enzyme N6-(lipoyl)lysine + NADH + H+ (R07618, EC 1.8.1.4). Catalysed by dihydrolipoyl dehydrogenase: lpdA1 (TSC_c02350), lpdA2 (TSC_c02700).
- 4-Trimethylammoniobutanal => 4-Trimethylammoniobutanoate. 4-Trimethylammoniobutanal + NAD+ + H2O <=> 4-Trimethylammoniobutanoate + NADH + H+ (R03283, EC 1.2.1.3). Catalysed by aldehyde dehydrogenase (NAD+): TSC_c16730.

Compounds on the reference map, across all species
Acetyl-CoA; 2-Oxoglutarate; Glycine; Succinate; L-Lysine; Thiamin diphosphate; Butanoyl-CoA; Acetoacetate; 2-Oxoadipate; Acetoacetyl-CoA; L-Pipecolate; 5-Aminopentanoate; N6-(L-1,3-Dicarboxypropyl)-L-lysine; (S)-2,3,4,5-Tetrahydropyridine-2-carboxylate; Carnitine; Glutarate; Glutaryl-CoA; D-Lysine; Crotonoyl-CoA; L-2-Aminoadipate; 5-Aminopentanamide; (R)-2-Hydroxyglutarate; (3S)-3,6-Diaminohexanoate; (S)-3-Hydroxybutanoyl-CoA; 4-Trimethylammoniobutanal; 4-Trimethylammoniobutanoate; (3S,5S)-3,5-Diaminohexanoate; Procollagen 5-hydroxy-L-lysine; (3S)-3-Hydroxy-N6,N6,N6-trimethyl-L-lysine; Cadaverine; Protein lysine; N6-Acetyl-L-lysine; 5-Acetamidopentanoate; (S)-2-Hydroxyglutarate; 6-Amino-2-oxohexanoate; 5-Oxopentanoate; 5-Phosphooxy-L-lysine; (S)-5-Amino-3-oxohexanoic acid; N6,N6,N6-Trimethyl-L-lysine; D-Lysopine; L-2-Aminoadipate 6-semialdehyde; Delta1-Piperideine-2-carboxylate; 5-(D-Galactosyloxy)-L-lysine-procollagen; (2R,5S)-2,5-Diaminohexanoate; L-3-Aminobutyryl-CoA; Protein N6-methyl-L-lysine; Protein N6,N6-dimethyl-L-lysine; Protein N6,N6,N6-trimethyl-L-lysine; 6-Acetamido-2-oxohexanoate; 2-Amino-5-oxohexanoate; [Dihydrolipoyllysine-residue succinyltransferase] S-glutaryldihydrolipoyllysine; 5-Aminopentanal; Enzyme N6-(lipoyl)lysine; Enzyme N6-(dihydrolipoyl)lysine; L-Hydroxylysine; 4-Carboxy-1-hydroxybutyryl-ThPP

Related pathways
- Citrate cycle (TCA cycle); Lysine biosynthesis; Biotin metabolism
